Organism: Marinobacter vinifirmus. Proteins placed by automatic annotation (unreviewed entries).

Sub-pathway: pyridoxal 5'-phosphate from pyridoxine 5'-phosphate
Step 1 of 1: pyridoxal 5'-phosphate synthase (EC 1.4.3.5). Genes: pdxH (B9Q17_08760, A0A259W2M1)
  pyridoxine 5'-phosphate + O2 = pyridoxal 5'-phosphate + H2O2 [RHEA:15149]
  pyridoxamine 5'-phosphate + O2 + H2O = pyridoxal 5'-phosphate + H2O2 + NH4(+) [RHEA:15817]

Pathway: pyridoxal 5'-phosphate salvage (cofactor metabolism) in Marinobacter vinifirmus.
